Phytohormone action > brassinosteroid > perception and signal transduction > receptor complex > co-receptor protein kinase (BAK/SERK)
Spirodela polyrhiza, MapMan bin assignment (MapMan store resource 545)

Identifier: 11.3.2.1.2
Parent bin: Phytohormone action > brassinosteroid > perception and signal transduction > receptor complex

Genes assigned to this bin (1):
- spipo15g0004800
